A KEGG organism pathway
Organism: Cupriavidus necator N-1 (Prokaryotes > Bacteria > Betaproteobacteria > Cupriavidus)
Genes are placed on KEGG's reference pathway by orthology. The organism may not use every step.

[Reaction sequence 1 (genes listed for only part of it)]
1. UDP-N-acetyl-alpha-D-glucosamine => UDP-3-O-(3-hydroxytetradecanoyl)-N-acetylglucosamine. (3R)-3-Hydroxytetradecanoyl-[acyl-carrier protein] + UDP-N-acetyl-alpha-D-glucosamine <=> Acyl-carrier protein + UDP-3-O-(3-hydroxytetradecanoyl)-N-acetylglucosamine (R04567, EC 2.3.1.129). Catalysed by UDP-N-acetylglucosamine acyltransferase: lpxA (CNE_1c19810).
2. UDP-3-O-(3-hydroxytetradecanoyl)-N-acetylglucosamine => UDP-3-O-(3-hydroxytetradecanoyl)-D-glucosamine. UDP-3-O-(3-hydroxytetradecanoyl)-N-acetylglucosamine + H2O <=> UDP-3-O-(3-hydroxytetradecanoyl)-D-glucosamine + Acetate (R04587, EC 3.5.1.108). Catalysed by UDP-3-O-[3-hydroxymyristoyl] N-acetylglucosamine deacetylase: lpxC (CNE_1c32040).
3. UDP-3-O-(3-hydroxytetradecanoyl)-D-glucosamine => UDP-2,3-bis(3-hydroxytetradecanoyl)glucosamine. UDP-3-O-(3-hydroxytetradecanoyl)-D-glucosamine + (3R)-3-Hydroxytetradecanoyl-[acyl-carrier protein] <=> UDP-2,3-bis(3-hydroxytetradecanoyl)glucosamine + Acyl-carrier protein (R04550, EC 2.3.1.191). Catalysed by UDP-3-O-[3-hydroxymyristoyl] glucosamine N-acyltransferase: lpxD (CNE_1c19830).
4. UDP-2,3-bis(3-hydroxytetradecanoyl)glucosamine => Lipid X. UDP-2,3-bis(3-hydroxytetradecanoyl)glucosamine + H2O <=> UMP + Lipid X (R04549, EC 3.6.1.54). Catalysed by UDP-2,3-diacylglucosamine hydrolase: lpxH (CNE_1c12220).
5. UDP-2,3-bis(3-hydroxytetradecanoyl)glucosamine + Lipid X => Lipid A disaccharide. UDP-2,3-bis(3-hydroxytetradecanoyl)glucosamine + Lipid X <=> UDP + Lipid A disaccharide (R04606, EC 2.4.1.182). Catalysed by lipid-A-disaccharide synthase: lpxB (CNE_1c19800).
6. Lipid A disaccharide => 2,3,2'3'-Tetrakis(3-hydroxytetradecanoyl)-D-glucosaminyl-1,6-beta-D-glucosamine 1,4'-bisphosphate. ATP + Lipid A disaccharide <=> ADP + 2,3,2'3'-Tetrakis(3-hydroxytetradecanoyl)-D-glucosaminyl-1,6-beta-D-glucosamine 1,4'-bisphosphate (R04657, EC 2.7.1.130). Catalysed by tetraacyldisaccharide 4'-kinase: lpxK (CNE_1c06330).
7. 2,3,2'3'-Tetrakis(3-hydroxytetradecanoyl)-D-glucosaminyl-1,6-beta-D-glucosamine 1,4'-bisphosphate => 3-Deoxy-D-manno-octulosonyl-lipid IV(A). 2,3,2'3'-Tetrakis(3-hydroxytetradecanoyl)-D-glucosaminyl-1,6-beta-D-glucosamine 1,4'-bisphosphate + CMP-3-deoxy-D-manno-octulosonate <=> 3-Deoxy-D-manno-octulosonyl-lipid IV(A) + CMP (R04658, EC 2.4.99.12). Catalysed by 3-deoxy-D-manno-octulosonic-acid transferase: kdtA (CNE_1c28210).
8. 3-Deoxy-D-manno-octulosonyl-lipid IV(A) => KDO2-lipid IVA. 3-Deoxy-D-manno-octulosonyl-lipid IV(A) + CMP-3-deoxy-D-manno-octulosonate <=> KDO2-lipid IVA + CMP (R05074, EC 2.4.99.13). Catalysed by 3-deoxy-D-manno-octulosonic-acid transferase: kdtA.
9. KDO2-lipid IVA => Lauroyl-KDO2-lipid IV(A). Dodecanoyl-[acyl-carrier protein] + KDO2-lipid IVA <=> Lauroyl-KDO2-lipid IV(A) + Acyl-carrier protein (R05146, EC 2.3.1.241). Catalysed by Kdo2-lipid IVA lauroyltransferase/acyltransferase: htrB (CNE_1c02140), CNE_1c02150, htrB (CNE_2c08820).
10. Lauroyl-KDO2-lipid IV(A) => KDO2-lipid A. Reaction R05075. No gene is listed for this step.

[Further reactions]
* Lipid IVB => Deacyl-lipid IVB. Lipid IVB + H2O <=> Deacyl-lipid IVB + (R)-3-Hydroxymyristic acid (R12198, EC 3.1.1.-). Catalysed by lipid A 3-O-deacylase: CNE_1c12750, CNE_BB2p00400, CNE_2c11930.
* 2,3,2'3'-Tetrakis(3-hydroxytetradecanoyl)-D-glucosaminyl-1,6-beta-D-glucosamine 1,4'-bisphosphate => Deacyl-lipid IVA. 2,3,2'3'-Tetrakis(3-hydroxytetradecanoyl)-D-glucosaminyl-1,6-beta-D-glucosamine 1,4'-bisphosphate + H2O <=> Deacyl-lipid IVA + (R)-3-Hydroxymyristic acid (R12199, EC 3.1.1.-). Catalysed by lipid A 3-O-deacylase: CNE_1c12750, CNE_BB2p00400, CNE_2c11930.
* KDO2-lipid A => (S)-2-Hydroxymyristate-modified lipid A. KDO2-lipid A + 2-Oxoglutarate + Oxygen <=> (S)-2-Hydroxymyristate-modified lipid A + Succinate + CO2 (R12210, EC 1.14.11.-). Catalysed by beta-hydroxylase: aspH (CNE_1c09200).
* D-Arabinose 5-phosphate => 3-Deoxy-D-manno-octulosonate 8-phosphate. 3-Deoxy-D-manno-octulosonate 8-phosphate + Orthophosphate <=> Phosphoenolpyruvate + D-Arabinose 5-phosphate + H2O (R03254, EC 2.5.1.55). Catalysed by 2-dehydro-3-deoxyphosphooctonate aldolase (KDO 8-P synthase): kdsA (CNE_1c11320).
* 3-Deoxy-D-manno-octulosonate => CMP-3-deoxy-D-manno-octulosonate. CTP + 3-Deoxy-D-manno-octulosonate <=> Diphosphate + CMP-3-deoxy-D-manno-octulosonate (R03351, EC 2.7.7.38). Catalysed by 3-deoxy-manno-octulosonate cytidylyltransferase (CMP-KDO synthetase): kdsB (CNE_1c06310).
* Sedoheptulose 7-phosphate <=> D-glycero-beta-D-manno-Heptose 7-phosphate (R05645, EC 5.3.1.28). Catalysed by D-sedoheptulose 7-phosphate isomerase: gmhA (CNE_1c35280).
* D-glycero-beta-D-manno-Heptose 7-phosphate => D-glycero-beta-D-manno-Heptose 1,7-bisphosphate. ATP + D-glycero-beta-D-manno-Heptose 7-phosphate <=> ADP + D-glycero-beta-D-manno-Heptose 1,7-bisphosphate (R05646, EC 2.7.1.167). Catalysed by D-glycero-beta-D-manno-heptose-7-phosphate kinase: hldA (CNE_1c08160).
* D-glycero-beta-D-manno-Heptose 1,7-bisphosphate => D-glycero-beta-D-manno-Heptose 1-phosphate. D-glycero-beta-D-manno-Heptose 1,7-bisphosphate + H2O <=> D-glycero-beta-D-manno-Heptose 1-phosphate + Orthophosphate (R05647, EC 3.1.3.82). Catalysed by D-glycero-D-manno-heptose 1,7-bisphosphate phosphatase: gmhB (CNE_1c05420).
* D-glycero-beta-D-manno-Heptose 1-phosphate => ADP-D-glycero-beta-D-manno-heptose. ATP + D-glycero-beta-D-manno-Heptose 1-phosphate <=> Diphosphate + ADP-D-glycero-beta-D-manno-heptose (R05644, EC 2.7.7.70). Catalysed by D-glycero-beta-D-manno-heptose 1-phosphate adenylyltransferase: hldE (CNE_1c01290).
* ADP-D-glycero-beta-D-manno-heptose <=> ADP-L-glycero-beta-D-manno-heptose (R05176, EC 5.1.3.20). Catalysed by ADP-L-glycero-D-manno-heptose 6-epimerase: hldD (CNE_1c08170).
* Sedoheptulose 7-phosphate <=> D-glycero-alpha-D-manno-Heptose 7-phosphate (R09769, EC 5.3.1.28). Catalysed by D-sedoheptulose 7-phosphate isomerase: gmhA.
* D-glycero-alpha-D-manno-Heptose 1,7-bisphosphate => D-glycero-alpha-D-manno-Heptose 1-phosphate. D-glycero-alpha-D-manno-Heptose 1,7-bisphosphate + H2O <=> D-glycero-alpha-D-manno-Heptose 1-phosphate + Orthophosphate (R09771, EC 3.1.3.83). Catalysed by D-glycero-D-manno-heptose 1,7-bisphosphate phosphatase: gmhB.
* Octadecanoyl-[acyl-carrier protein] + H. pylori KDO2-lipid IVA <=> Stearoyl-KDO2-lipid IVA + Acyl-carrier protein (R12193, EC 2.3.1.-). Catalysed by Kdo2-lipid IVA lauroyltransferase/acyltransferase: htrB, CNE_1c02150.
* D-Arabinose 5-phosphate <=> D-Ribulose 5-phosphate (R01530, EC 5.3.1.13). Catalysed by arabinose-5-phosphate isomerase: kefB1 (CNE_1c04070).
* 3-Deoxy-D-manno-octulosonyl-lipid IV(A) + CMP-3-deoxy-D-manno-octulosonate <=> Di[3-deoxy-D-manno-octulosonyl]-lipid IV(A) + CMP (R06285, EC 2.4.99.13). Catalysed by 3-deoxy-D-manno-octulosonic-acid transferase: kdtA.

[Other genes on the map]
* rfaF2 (CNE_1c08530): ADP-heptose:LPS heptosyltransferase II [K02841; EC 2.4.99.23]
* rfaF3 (CNE_1c28220): ADP-heptose:LPS heptosyltransferase I [K02841; EC 2.4.99.23]
* rfaF1 (CNE_1c05850): ADP-heptose:LPS heptosyltransferase III [K02843; EC 2.4.99.24]
* rfaL (CNE_1c28190): membrane spanning protein involved in lipopolysaccharide biosynthesis [K02847; EC 2.4.99.26]

Name of this pathway: Lipopolysaccharide biosynthesis - Cupriavidus necator N-1
KEGG pathway cnc00540
Class: Metabolism > Glycan biosynthesis and metabolism
